Transport, Outer Membrane Porin in Moorella mulderi DSM 14980
Subsystem of EMBL GEMs Moorella mulderi DSM 14980, a genome-scale metabolic model of Moorella mulderi DSM 14980. It holds 53 reactions and 1 gene.
The model file names no subsystems; reactions are grouped by the subsystem or pathway that their identifiers have in BiGG, VMH, KEGG or MetaCyc, so a group may be only a fragment of its pathway.

- L-alanine-D-glutamate-meso-2,6-diaminoheptanedioate [extracellular space] <-> L-alanine-D-glutamate-meso-2,6-diaminoheptanedioate [periplasm]. LalaDgluMdap (tripeptide) transport via diffusion (extracellular to periplasm), no gene assigned.
- Acetate [extracellular space] <-> Acetate [periplasm]. Acetate transport via diffusion (extracellular to periplasm), encoded by WP_084785502.1.
- N-Acetyl-D-glucosamine(anhydrous)N-Acetylmuramic acid [extracellular space] <-> N-Acetyl-D-glucosamine(anhydrous)N-Acetylmuramic acid [periplasm]. GlcNAc-anhMurNAc transport via diffusion (extracellular to periplasm), no gene assigned.
- Arsenite [extracellular space] <-> Arsenite [periplasm]. Arsenite transport via diffusion (extracellular to periplasm), no gene assigned.
- Butyrate (n-C4:0) [extracellular space] <-> Butyrate (n-C4:0) [periplasm]. Butyrate transport via diffusion (extracellular to periplasm), encoded by WP_084785502.1.
- Calcium [extracellular space] <-> Calcium [periplasm]. Calcium (Ca+2) transport via diffusion (extracellular to periplasm) (EC 3.6.3.8), encoded by WP_084785502.1.
- Cadmium [extracellular space] <-> Cadmium [periplasm]. Cadmium (Cd+2) transport via diffusion (extracellular to periplasm), encoded by WP_084785502.1.
- Cys-Gly [extracellular space] <-> Cys-Gly [periplasm]. L-Cysteinylglycine transport via diffusion (extracellular to periplasm), no gene assigned.
- Chloride [extracellular space] <-> Chloride [periplasm]. Chloride (Cl-1) transport via diffusion (extracellular to periplasm), encoded by WP_084785502.1.
- CO2 [extracellular space] <-> CO2 [periplasm]. CO2 transport via diffusion (extracellular to periplasm), encoded by WP_084785502.1.
- Co2+ [extracellular space] <-> Co2+ [periplasm]. Cobalt (Co+2) transport via diffusion (extracellular to periplasm), encoded by WP_084785502.1.
- Cu2+ [extracellular space] <-> Cu2+ [periplasm]. Copper (Cu+2) transport via diffusion (extracellular to periplasm), encoded by WP_084785502.1.
- L-Cysteine [extracellular space] <-> L-Cysteine [periplasm]. L-cysteine transport via diffusion (extracellular to periplasm), no gene assigned.
- D-Alanine [extracellular space] <-> D-Alanine [periplasm]. D-Alanine transport via diffusion (extracellular to periplasm), no gene assigned.
- D-Lactate [extracellular space] <-> D-Lactate [periplasm]. D-lactate transport via diffusion (extracellular to periplasm), no gene assigned.
- Ethanol [extracellular space] <-> Ethanol [periplasm]. Ethanol transport via diffusion (extracellular to periplasm), encoded by WP_084785502.1.
- Fe2+ [extracellular space] <-> Fe2+ [periplasm]. Iron (II) transport via diffusion (extracellular to periplasm), encoded by WP_084785502.1.
- Fe3+ [extracellular space] <-> Fe3+ [periplasm]. Iron (III) transport via diffusion (extracellular to periplasm), encoded by WP_084785502.1.
- Formate [extracellular space] <-> Formate [periplasm]. Formate transport via diffusion (extracellular to periplasm), encoded by WP_084785502.1.
- D-Glucuronate [extracellular space] <-> D-Glucuronate [periplasm]. D-glucuronat transport via diffusion (extracellular to periplasm), encoded by WP_084785502.1.
- Glycerol [extracellular space] <-> Glycerol [periplasm]. Glycerol transport via diffusion (extracellular to periplasm), encoded by WP_084785502.1.
- H2O [extracellular space] <-> H2O [periplasm]. H2O transport via diffusion (extracellular to periplasm), encoded by WP_084785502.1 (can also be spontaneous).
- Hydrogen sulfide [extracellular space] <-> Hydrogen sulfide [periplasm]. H2s transport via diffusion (extracellular to periplasm), no gene assigned.
- H2 [extracellular space] <-> H2 [periplasm]. Hydrogen transport via diffusion (extracellular to periplasm), encoded by WP_084785502.1.
- H+ [extracellular space] <-> H+ [periplasm]. Proton transport via diffusion (extracellular to periplasm), encoded by WP_084785502.1.
- Hypoxanthine [extracellular space] <-> Hypoxanthine [periplasm]. Hypoxanthine transport via diffusion (extracellular to periplasm), encoded by WP_084785502.1.
- L-Isoleucine [extracellular space] <-> L-Isoleucine [periplasm]. L-isoleucine transport via diffusion (extracellular to periplasm), encoded by WP_084785502.1.
- Potassium [extracellular space] <-> Potassium [periplasm]. Potassium transport via diffusion (extracellular to periplasm), encoded by WP_084785502.1.
- L-Leucine [extracellular space] <-> L-Leucine [periplasm]. L-leucine transport via diffusion (extracellular to periplasm), encoded by WP_084785502.1.
- L-Lactate [extracellular space] <-> L-Lactate [periplasm]. L-lactate transport via diffusion (extracellular to periplasm), no gene assigned.
- L-Lysine [extracellular space] <-> L-Lysine [periplasm]. L-lysine transport via diffusion (extracellular to periplasm), encoded by WP_084785502.1.
- L-Malate [extracellular space] <-> L-Malate [periplasm]. Malate transport via diffusion (extracellular to periplasm), no gene assigned.
- Melibiose [extracellular space] <-> Melibiose [periplasm]. Melibiose transport via diffusion (extracellular to periplasm), no gene assigned.
- Methanol [extracellular space] <-> Methanol [periplasm]. Methanol transport via diffusion (extracellular to periplasm), encoded by WP_084785502.1.
- Magnesium [extracellular space] <-> Magnesium [periplasm]. Magnesium (Mg+2) transport via diffusion (extracellular to periplasm), encoded by WP_084785502.1.
- Mn2+ [extracellular space] <-> Mn2+ [periplasm]. Manganese (Mn+2) transport via diffusion (extracellular to periplasm), encoded by WP_084785502.1.
- Sodium [extracellular space] <-> Sodium [periplasm]. Sodium transport via diffusion (extracellular to periplasm), encoded by WP_084785502.1.
- Ammonium [extracellular space] <-> Ammonium [periplasm]. Ammonia transport via diffusion (extracellular to periplasm), encoded by WP_084785502.1 (can also be spontaneous).
- Nickel [extracellular space] <-> Nickel [periplasm]. Nickel transport via diffusion (extracellular to periplasm), encoded by WP_084785502.1.
- Nitrite [extracellular space] <-> Nitrite [periplasm]. Nitrite transport via diffusion (extracellular to periplasm), encoded by WP_084785502.1.
- Nitrate [extracellular space] <-> Nitrate [periplasm]. Nitrate transport via diffusion (extracellular to periplasm), encoded by WP_084785502.1.
- Phosphate [extracellular space] <-> Phosphate [periplasm]. Phosphate transport via diffusion (extracellular to periplasm), encoded by WP_084785502.1.
- Propionate (n-C3:0) [extracellular space] <-> Propionate (n-C3:0) [periplasm]. Propionate transport via diffusion, encoded by WP_084785502.1.
- Putrescine [extracellular space] <-> Putrescine [periplasm]. Putrescine transport via diffusion (extracellular to periplasm), no gene assigned.
- Pyruvate [extracellular space] <-> Pyruvate [periplasm]. Pyruvate transport via diffusion (extracellular to periplasm), encoded by WP_084785502.1.
- D-Ribose [extracellular space] <-> D-Ribose [periplasm]. Ribose transport via diffusion (extracellular to periplasm), no gene assigned.
- Sulfite [extracellular space] <-> Sulfite [periplasm]. Sulfite transport via diffusion (extracellular to periplasm), encoded by WP_084785502.1.
- Sulfate [extracellular space] <-> Sulfate [periplasm]. Sulfate transport via diffusion (extracellular to periplasm), encoded by WP_084785502.1.
- Tetrathionate [extracellular space] <-> Tetrathionate [periplasm]. Tetrathionate transport via diffusion extracellular to periplasm, no gene assigned.
- Thiosulfate [extracellular space] <-> Thiosulfate [periplasm]. Thiosulfate transport via diffusion (extracellular to periplasm), encoded by WP_084785502.1.
- L-Valine [extracellular space] <-> L-Valine [periplasm]. L-valine transport via diffusion (extracellular to periplasm), encoded by WP_084785502.1.
- L-Xylulose [extracellular space] <-> L-Xylulose [periplasm]. L-xylulose transport via diffusion (extracellular to periplasm), no gene assigned.
- Zinc [extracellular space] <-> Zinc [periplasm]. Zinc (Zn+2) transport via diffusion (extracellular to periplasm), encoded by WP_084785502.1.